One subsystem of AGORA2 Lactobacillus casei ERR2221304, a genome-scale metabolic model of Lactobacillus casei ERR2221304, version 2.01: 7 reactions and 18 genes.
Reactions are grouped by the subsystem they have in other AGORA2 strains.

reaction | equation | compartment | EC | gene rule | PMID
D-Fructose 1-Phosphate D-Glyceraldehyde-3-Phosphate-Lyase | D-Fructose 1-phosphate <-> Dihydroxyacetone phosphate + D-Glyceraldehyde | cytoplasm | 4.1.2.13 | ERR2221304.contigs.RAST.CDS.957 or ERR2221304.contigs.RAST.CDS.2070 or ERR2221304.contigs.RAST.CDS.166 | -
Hexokinase (D-Fructose:ATP) | ATP + D-Fructose -> ADP + D-Fructose 6-phosphate + H+ | cytoplasm | 2.7.1.1, 2.7.1.4 | - | -
D-Fructose-6-phosphate D-erythrose-4-phosphate-lyase | D-Fructose 6-phosphate + phosphate -> Acetyl phosphate + D-Erythrose 4-phosphate + H2O | cytoplasm | 4.1.2.22 | ERR2221304.contigs.RAST.CDS.928 | -
mannitol-1-phosphate 5-dehydrogenase | D-Mannitol 1-phosphate + NAD+ <-> D-Fructose 6-phosphate + H+ + NADH | cytoplasm | 1.1.1.17 | ERR2221304.contigs.RAST.CDS.1102 | -
Mannose-6-Phosphate Isomerase | D-Mannose 6-phosphate <-> D-Fructose 6-phosphate | cytoplasm | 5.3.1.8 | ERR2221304.contigs.RAST.CDS.1941 | -
Alpha-galactosidase (EC 3.2.1.22) | H2O + mannotriose (beta-1,4) <-> D-Galactose + Melibiose | cytoplasm | 3.2.1.22 | ERR2221304.contigs.RAST.CDS.714 or ERR2221304.contigs.RAST.CDS.1769 or ERR2221304.contigs.RAST.CDS.1467 or ERR2221304.contigs.RAST.CDS.1293 or ERR2221304.contigs.RAST.CDS.721 or ERR2221304.contigs.RAST.CDS.1623 or ERR2221304.contigs.RAST.CDS.1294 or ERR2221304.contigs.RAST.CDS.341 or ERR2221304.contigs.RAST.CDS.2674 or ERR2221304.contigs.RAST.CDS.2437 or ERR2221304.contigs.RAST.CDS.449 | -
Phosphomannomutase | D-Mannose 1-phosphate <-> D-Mannose 6-phosphate | cytoplasm | 5.4.2.8 | ERR2221304.contigs.RAST.CDS.1181 | -

Genes: ERR2221304.contigs.RAST.CDS.928, ERR2221304.contigs.RAST.CDS.957, ERR2221304.contigs.RAST.CDS.2070, ERR2221304.contigs.RAST.CDS.166, ERR2221304.contigs.RAST.CDS.1102, ERR2221304.contigs.RAST.CDS.1941, ERR2221304.contigs.RAST.CDS.714, ERR2221304.contigs.RAST.CDS.1769, ERR2221304.contigs.RAST.CDS.1467, ERR2221304.contigs.RAST.CDS.1293, ERR2221304.contigs.RAST.CDS.721, ERR2221304.contigs.RAST.CDS.1623, ERR2221304.contigs.RAST.CDS.1294, ERR2221304.contigs.RAST.CDS.341, ERR2221304.contigs.RAST.CDS.2674, ERR2221304.contigs.RAST.CDS.2437, ERR2221304.contigs.RAST.CDS.449, ERR2221304.contigs.RAST.CDS.1181

Subsystem: Fructose and mannose metabolism